UDP-N-acetyl-alpha-D-glucosamine biosynthesis in Malurus cyaneus samueli

Class: Nucleotide-sugar biosynthesis. Proteins placed by automatic annotation (unreviewed entries).

Sub-pathway: N-acetyl-alpha-D-glucosamine 1-phosphate from alpha-D-glucosamine 6-phosphate (route I)
Step 1 of 2: glucosamine-phosphate N-acetyltransferase (EC 2.3.1.4). Genes: ENSMCSG00000002806.1 (A0A8C5T7N9)
  D-glucosamine 6-phosphate + acetyl-CoA = N-acetyl-D-glucosamine 6-phosphate + CoA + H(+) [RHEA:10292]
Step 2 of 2: phosphoacetylglucosamine mutase (EC 5.4.2.3). Genes: ENSMCSG00000011610.1 (A0A8C5U3W6)
  N-acetyl-alpha-D-glucosamine 1-phosphate = N-acetyl-D-glucosamine 6-phosphate [RHEA:23804]

Sub-pathway: alpha-D-glucosamine 6-phosphate from D-fructose 6-phosphate
Step 1 of 1: glutamine--fructose-6-phosphate transaminase (isomerizing) (EC 2.6.1.16). Genes: ENSMCSG00000013099.1 (A0A8C5U7B3), ENSMCSG00000014158.1 (A0A8C5X986)
  D-fructose 6-phosphate + L-glutamine = D-glucosamine 6-phosphate + L-glutamate [RHEA:13237]
